S-adenosylmethioninamine biosynthesis in Pantoea agglomerans

Class: Amine and polyamine biosynthesis. Proteins placed by automatic annotation (unreviewed entries).

Sub-pathway: S-adenosylmethioninamine from S-adenosyl-L-methionine
Step 1 of 1: adenosylmethionine decarboxylase (EC 4.1.1.50). Genes: speD (C7430_10469, A0A379AKL7)
  S-adenosyl-L-methionine + H(+) = S-adenosyl 3-(methylsulfanyl)propylamine + CO2 [RHEA:15981]
